One subsystem of EMBL GEMs Roseovarius indicus B108, a genome-scale metabolic model of Roseovarius indicus B108: 3 reactions and 1 gene.
The model file names no subsystems; reactions are grouped by the subsystem or pathway that their identifiers have in BiGG, VMH, KEGG or MetaCyc, so a group may be only a fragment of its pathway.

reaction | equation | compartment | EC | gene rule | PMID
FmnRD dependent monooxygenase  methanesulfonate | Methanesulfonate + O2 + Flavin mononucleotide reduced => Formaldehyde + FMN + H+ + H2O + Sulfite | cytosol | - | RIdsm_RS04010 [WP_057820659_1] | -
FMN dependent monooxygenase  hexanesulfonate | O2 + Flavin mononucleotide reduced + Hexanesulfonate => FMN + H+ + H2O + Sulfite + Hexanal | cytosol | - | RIdsm_RS04010 [WP_057820659_1] | -
FMN dependent monooxygenase  taurine | O2 + Taurine + Flavin mononucleotide reduced => FMN + H+ + H2O + Sulfite + Aminoacetaldehyde | cytosol | - | RIdsm_RS04010 [WP_057820659_1] | -

Subsystem: Phosphate and sulfur